Organism: Candidatus Vecturithrix granuli. Proteins placed by automatic annotation (unreviewed entries).

Sub-pathway: dUMP from dCTP (dUTP route)
Step 2 of 2: dUTP diphosphatase (EC 3.6.1.23). Genes: dut (U27_06426, A0A081C4D6)
  dUTP + H2O = dUMP + diphosphate + H(+) [RHEA:10248]

Pathway: dUMP biosynthesis (pyrimidine metabolism) in Candidatus Vecturithrix granuli.
